L-serine biosynthesis in Neobacillus notoginsengisoli

Class: Amino-acid biosynthesis. Proteins placed by automatic annotation (unreviewed entries).

Sub-pathway: L-serine from 3-phospho-D-glycerate
Step 1 of 3: phosphoglycerate dehydrogenase (EC 1.1.1.95); 2-oxoglutarate reductase (EC 1.1.1.399). Genes: D1B31_07935 (A0A417YWH8)
  (2R)-3-phosphoglycerate + NAD(+) = 3-phosphooxypyruvate + NADH + H(+) [RHEA:12641]
  (R)-2-hydroxyglutarate + NAD(+) = 2-oxoglutarate + NADH + H(+) [RHEA:49612]
